5-phospho-alpha-D-ribose 1-diphosphate biosynthesis in Corynebacterium incognitum

Class: Metabolic intermediate biosynthesis. Proteins placed by automatic annotation (unreviewed entries).

Sub-pathway: 5-phospho-alpha-D-ribose 1-diphosphate from D-ribose 5-phosphate (route I)
Step 1 of 1: ribose-phosphate diphosphokinase (EC 2.7.6.1). Genes: prs (H0194_09360, A0A7G7CNT1)
  D-ribose 5-phosphate + ATP = 5-phospho-alpha-D-ribose 1-diphosphate + AMP + H(+) [RHEA:15609]
